Organism: Enterococcus sulfureus ATCC 49903. Proteins placed by automatic annotation (unreviewed entries).

Sub-pathway: FMN from riboflavin (ATP route)
Step 1 of 1: riboflavin kinase (EC 2.7.1.26); FAD synthase (EC 2.7.7.2). Genes: I573_01485 (S0P0Q8)
  riboflavin + ATP = FMN + ADP + H(+) [RHEA:14357]
  FMN + ATP + H(+) = FAD + diphosphate [RHEA:17237]

Pathway: FMN biosynthesis (cofactor biosynthesis) in Enterococcus sulfureus ATCC 49903.
